AGORA2 Paeniclostridium sordellii CBA7122: Pyrimidine catabolism
Organism: Paeniclostridium sordellii CBA7122
12 reactions and 11 genes.
Reactions are grouped by the subsystem they have in other AGORA2 strains.

1. Cytosine Deaminase (CSND), EC 3.5.4.1
   cytosine + Water + proton => Ammonium + uracil  (cytoplasm)
   Genes: Paeniclostridium_sordellii_CBA7122__.RAST.CDS.1144 or Paeniclostridium_sordellii_CBA7122__.RAST.CDS.2048

2. Pyrimidine-Nucleoside Phosphorylase (Uracil) (PYNP2r), EC 2.4.2.2, 2.4.2.3
   hydrogenphosphate + Uridine <=> alpha-D-Ribose 1-phosphate + uracil  (cytoplasm)
   Genes: Paeniclostridium_sordellii_CBA7122__.RAST.CDS.2795 or Paeniclostridium_sordellii_CBA7122__.RAST.CDS.2024

3. pyrimidine nucleoside phosphorylase cytosine (PYNP1r), EC 2.4.2.2
   cytosine + alpha-D-Ribose 1-phosphate <=> Cytidine + hydrogenphosphate  (cytoplasm)
   Genes: Paeniclostridium_sordellii_CBA7122__.RAST.CDS.2795 or Paeniclostridium_sordellii_CBA7122__.RAST.CDS.2024

4. Cytidine Deaminase (CYTD), EC 3.5.4.5
   Cytidine + Water + proton => Ammonium + Uridine  (cytoplasm)
   Genes: Paeniclostridium_sordellii_CBA7122__.RAST.CDS.638

5. DCMP Deaminase (DCMPDA), EC 3.5.4.12
   dCMP + Water + proton <=> dUMP + Ammonium  (cytoplasm)
   Genes: Paeniclostridium_sordellii_CBA7122__.RAST.CDS.2054

6. 5-Nucleotidase (dUMP) (NTD1), EC 3.1.3.5, 3.1.3.89
   dUMP + Water => Deoxyuridine + hydrogenphosphate  (cytoplasm)
   Genes: Paeniclostridium_sordellii_CBA7122__.RAST.CDS.2055

7. Deoxycytidine Deaminase (DCYTD), EC 3.5.4.5
   Deoxycytidine + Water + proton => Deoxyuridine + Ammonium  (cytoplasm)
   Genes: Paeniclostridium_sordellii_CBA7122__.RAST.CDS.638

8. Dihydropyrimidinase (5, 6-Dihydrouracil) (DHPM1), EC 3.5.2.2
   5,6-dihydrouracil + Water => N-carbamoyl-beta-alaninate + proton  (cytoplasm)
   Genes: Paeniclostridium_sordellii_CBA7122__.RAST.CDS.347

9. Dihydropyrimidinase (Dihydrothymine) (DHPM2), EC 3.5.2.2
   5,6-dihydrothymine + Water => 3-Ureidoisobutyrate + proton  (cytoplasm)
   Genes: Paeniclostridium_sordellii_CBA7122__.RAST.CDS.347

10. DUTP Diphosphatase (DUTPDP), EC 3.6.1.-, 3.6.1.23, 3.6.1.9
   dUTP + Water => dUMP + proton + Diphosphate  (cytoplasm)
   Genes: Paeniclostridium_sordellii_CBA7122__.RAST.CDS.3137 or Paeniclostridium_sordellii_CBA7122__.RAST.CDS.1558

11. 5-Methylcytosine aminohydrolase (MCSNAH1r), EC 3.5.4.1
   5-Methylcytosine + Water + proton => Ammonium + Thymine  (cytoplasm)
   Genes: Paeniclostridium_sordellii_CBA7122__.RAST.CDS.2048 or Paeniclostridium_sordellii_CBA7122__.RAST.CDS.1144

12. P1,P4-Bis(5-nucleosyl)-tetraphosphate nucleotidohydrolase (UP4GH), EC 3.6.1.17
   Water + P1,P4-Bis(5-uridyl) tetraphosphate; UppppU <=> 2 proton + UMP + UTP  (cytoplasm)
   Genes: Paeniclostridium_sordellii_CBA7122__.RAST.CDS.629

Genes: Paeniclostridium_sordellii_CBA7122__.RAST.CDS.1144, Paeniclostridium_sordellii_CBA7122__.RAST.CDS.2048, Paeniclostridium_sordellii_CBA7122__.RAST.CDS.638, Paeniclostridium_sordellii_CBA7122__.RAST.CDS.2054, Paeniclostridium_sordellii_CBA7122__.RAST.CDS.347, Paeniclostridium_sordellii_CBA7122__.RAST.CDS.3137, Paeniclostridium_sordellii_CBA7122__.RAST.CDS.1558, Paeniclostridium_sordellii_CBA7122__.RAST.CDS.2055, Paeniclostridium_sordellii_CBA7122__.RAST.CDS.2795, Paeniclostridium_sordellii_CBA7122__.RAST.CDS.2024, Paeniclostridium_sordellii_CBA7122__.RAST.CDS.629